Purine synthesis in Brachyspira aalborgi PC3517II
Subsystem of AGORA2 Brachyspira aalborgi PC3517II, a genome-scale metabolic model of Brachyspira aalborgi PC3517II, version 2.01. It holds 11 reactions and 9 genes.

reaction | equation | compartment | EC | gene rule | PMID
ADSL1r: adenylsuccinate lyase | N6-(1,2-Dicarboxyethyl)-AMP <=> AMP + Fumarate | cytosol | 4.3.2.2 | Brachyspira_aalborgi_PC3517II__.RAST.CDS.2136 | -
ADSL2r: adenylosuccinate lyase | (S)-2-[5-Amino-1-(5-phospho-D-ribosyl)imidazole-4-carboxamido]succinate <=> 5-Amino-1-(5-Phospho-D-ribosyl)imidazole-4-carboxamide + Fumarate | cytosol | 4.3.2.2 | Brachyspira_aalborgi_PC3517II__.RAST.CDS.2136 | -
AICART: Phosphoribosylaminoimidazolecarboxamide Formyltransferase | 10-Formyltetrahydrofolate + 5-Amino-1-(5-Phospho-D-ribosyl)imidazole-4-carboxamide <=> 5-Formamido-1-(5-phospho-D-ribosyl)imidazole-4-carboxamide + 5,6,7,8-Tetrahydrofolate | cytosol | 2.1.2.3 | Brachyspira_aalborgi_PC3517II__.RAST.CDS.1007 and Brachyspira_aalborgi_PC3517II__.RAST.CDS.1007 | -
IMPC: IMP Cyclohydrolase | H2O + IMP <=> 5-Formamido-1-(5-phospho-D-ribosyl)imidazole-4-carboxamide | cytosol | 2.1.2.3, 3.5.4.10 | Brachyspira_aalborgi_PC3517II__.RAST.CDS.1007 and Brachyspira_aalborgi_PC3517II__.RAST.CDS.1007 | -
GLUPRT: Glutamine Phosphoribosyldiphosphate Amidotransferase | L-glutamine + H2O + 5-Phospho-alpha-D-ribose 1-diphosphate => L-glutamate + Diphosphate + 5-Phospho-beta-D-ribosylamine | cytosol | 2.4.2.14 | Brachyspira_aalborgi_PC3517II__.RAST.CDS.642 | -
PRAGS: phosphoribosylglycinamide synthetase | ATP + Glycine + 5-Phospho-beta-D-ribosylamine => ADP + N1-(5-Phospho-D-ribosyl)glycinamide + H+ + phosphate | cytosol | 6.3.4.13 | Brachyspira_aalborgi_PC3517II__.RAST.CDS.1006 | -
GARFTi: phosphoribosylglycinamide formyltransferase, irreversible | 10-Formyltetrahydrofolate + N1-(5-Phospho-D-ribosyl)glycinamide => N2-Formyl-N1-(5-phospho-D-ribosyl)glycinamide + H+ + 5,6,7,8-Tetrahydrofolate | cytosol | 2.1.2.2 | Brachyspira_aalborgi_PC3517II__.RAST.CDS.644 | -
PRFGS: Phosphoribosylformylglycinamidine Synthase | ATP + N2-Formyl-N1-(5-phospho-D-ribosyl)glycinamide + L-glutamine + H2O => ADP + 2-(Formamido)-N1-(5-phospho-D-ribosyl)acetamidine + L-glutamate + H+ + phosphate | cytosol | 6.3.5.3 | unknown gene and Brachyspira_aalborgi_PC3517II__.RAST.CDS.1005 and Brachyspira_aalborgi_PC3517II__.RAST.CDS.1005 | -
PRAIS: phosphoribosylaminoimidazole synthase | ATP + 2-(Formamido)-N1-(5-phospho-D-ribosyl)acetamidine => ADP + 5-amino-1-(5-phospho-D-ribosyl)imidazole + 2 H+ + phosphate | cytosol | 6.3.3.1 | Brachyspira_aalborgi_PC3517II__.RAST.CDS.643 | -
AIRC4: Phosphoribosylaminoimidazole carboxylase | 5-amino-1-(5-phospho-D-ribosyl)imidazole + ATP + Bicarbonate => 5-amino-1-(5-phospho-D-ribosyl)imidazole-4-carboxylate + ADP + H+ + phosphate | cytosol | 4.1.1.21 | unknown gene and Brachyspira_aalborgi_PC3517II__.RAST.CDS.640 | -
PRASCSi: phosphoribosylaminoimidazolesuccinocarboxamide synthase | 5-amino-1-(5-phospho-D-ribosyl)imidazole-4-carboxylate + L-aspartate + ATP => (S)-2-[5-Amino-1-(5-phospho-D-ribosyl)imidazole-4-carboxamido]succinate + ADP + H+ + phosphate | cytosol | 6.3.2.6 | Brachyspira_aalborgi_PC3517II__.RAST.CDS.641 | -